L-arginine biosynthesis in Sediminitomix flava

Class: Amino-acid biosynthesis. Proteins placed by automatic annotation (unreviewed entries).

Sub-pathway: N(2)-acetyl-L-ornithine from L-glutamate
Step 2 of 4: acetylglutamate kinase (EC 2.7.2.8). Genes: argB (BC781_106231, A0A315Z813)
  N-acetyl-L-glutamate + ATP = N-acetyl-L-glutamyl 5-phosphate + ADP [RHEA:14629]
Step 3 of 4: N-acetyl-gamma-glutamyl-phosphate reductase (EC 1.2.1.38). Genes: argC (BC781_106228, A0A315Z634)
  N-acetyl-L-glutamate 5-semialdehyde + phosphate + NADP(+) = N-acetyl-L-glutamyl 5-phosphate + NADPH + H(+) [RHEA:21588]

Sub-pathway: carbamoyl phosphate from bicarbonate
Step 1 of 1: carbamoyl-phosphate synthase (glutamine-hydrolyzing) (EC 6.3.5.5). Genes: carA (BC781_106271, A0A315Z861)
  hydrogencarbonate + L-glutamine + 2 ATP + H2O = carbamoyl phosphate + L-glutamate + 2 ADP + phosphate + 2 H(+) [RHEA:18633]
  L-glutamine + H2O = L-glutamate + NH4(+) [RHEA:15889]

Sub-pathway: L-arginine from L-ornithine and carbamoyl phosphate
Step 3 of 3: argininosuccinate lyase (EC 4.3.2.1). Genes: argH (BC781_106233, A0A315Z6J4)
  2-(N(omega)-L-arginino)succinate = fumarate + L-arginine [RHEA:24020]

Not placed at a step:
Member: N-succinylornithine carbamoyltransferase (EC 2.1.3.11). Genes: argF' (BC781_106230, A0A315ZUK7)
  N(2)-succinyl-L-ornithine + carbamoyl phosphate = N(2)-succinyl-L-citrulline + phosphate + H(+) [RHEA:25884]
Other members. Genes: BC781_106227 (A0A315Z8H1)
